LPS lipid A biosynthesis in Propionivibrio dicarboxylicus

Class: Bacterial outer membrane biogenesis. Proteins placed by automatic annotation (unreviewed entries).

Member: UDP-N-acetylglucosamine diphosphorylase (EC 2.7.7.23); glucosamine-1-phosphate N-acetyltransferase (EC 2.3.1.157). Genes: glmU (SAMN05660652_03739, A0A1G8M031)
  N-acetyl-alpha-D-glucosamine 1-phosphate + UTP + H(+) = UDP-N-acetyl-alpha-D-glucosamine + diphosphate [RHEA:13509]
  alpha-D-glucosamine 1-phosphate + acetyl-CoA = N-acetyl-alpha-D-glucosamine 1-phosphate + CoA + H(+) [RHEA:13725]
Member: UDP-3-O-(3-hydroxymyristoyl)glucosamine N-acyltransferase (EC 2.3.1.191). Genes: lpxD (SAMN05660652_01870, A0A1G8DA94)
  a UDP-3-O-[(3R)-3-hydroxyacyl]-alpha-D-glucosamine + a (3R)-hydroxyacyl-[ACP] = a UDP-2-N,3-O-bis[(3R)-3-hydroxyacyl]-alpha-D-glucosamine + holo-[ACP] + H(+) [RHEA:53836]
Member: lipid-A-disaccharide synthase (EC 2.4.1.182). Genes: lpxB (SAMN05660652_01867, A0A1G8DAN3)
  a lipid X + a UDP-2-N,3-O-bis[(3R)-3-hydroxyacyl]-alpha-D-glucosamine = a lipid A disaccharide + UDP + H(+) [RHEA:67828]
